Organism: Chlamydomonas reinhardtii
Source: MapMan bin assignment (PLAZA 5.0)

Subunit 1 (1):
CHLRE_16g680900v5

Subunit 2 (1):
CHLRE_02g075150v5

MapMan bin: RNA biosynthesis > DNA-dependent RNA polymerase (Pol) complexes > Pol II catalytic components
Identifier: 15.1.2
Parent bin: RNA biosynthesis > DNA-dependent RNA polymerase (Pol) complexes
Child terms with annotated genes: RNA biosynthesis > DNA-dependent RNA polymerase (Pol) complexes > Pol II catalytic components > subunit 1 (1); RNA biosynthesis > DNA-dependent RNA polymerase (Pol) complexes > Pol II catalytic components > subunit 2 (1)
